# Base excision repair - Halorarum salinum
KEGG pathway halu03410
Organism: Halorarum salinum (Prokaryotes > Archaea > Methanobacteriota > Halorarum)
The steps and any description are KEGG's general ones. This genome's genes are matched to them by orthology.
Only part of this genome's gene assignments is listed here.
Class: Genetic Information Processing > Replication and repair

[Genes]
* ligA (HUG12_02220): DNA ligase (NAD+) [K01972; EC 6.5.1.2]
* HUG12_12955: DNA-3-methyladenine glycosylase 2 family protein [K03660; EC 3.2.2.-, 4.2.99.18]
* fen (HUG12_12605): flap endonuclease-1 [K04799; EC 3.1.-.-]
